A KEGG organism pathway
Organism: Myxococcus fulvus (Prokaryotes > Bacteria > Myxococcota > Myxococcus)
Projected from a reference pathway through KEGG orthologs, so not all of it need apply to this organism.

## Reaction sequence 1
(1) Nitrate => Nitrite. Nitrite + Acceptor + H2O <=> Nitrate + Reduced acceptor (R00798, EC 1.7.99.-). Catalysed by nitrate reductase gamma subunit: MFUL124B02_32460. Alternatively: Nitrate + Hydroquinone <=> Nitrite + Quinone + H2O (R09497, EC 1.7.5.1). Catalysed by nitrate reductase gamma subunit: MFUL124B02_32460.
(2) Nitrite => Ammonia. Ammonia + 2 H2O + 6 Ferricytochrome c <=> Nitrite + 6 Ferrocytochrome c + 6 H+ (R05712, EC 1.7.2.2). Catalysed by nitrite reductase (cytochrome c-552): MFUL124B02_36250; cytochrome c nitrite reductase small subunit: MFUL124B02_36255.

## Further reactions
* Ammonia => L-Glutamine. ATP + L-Glutamate + Ammonia <=> ADP + Orthophosphate + L-Glutamine (R00253, EC 6.3.1.2). Catalysed by glutamine synthetase: MFUL124B02_32805, MFUL124B02_05220.
* L-Glutamate <=> Ammonia. L-Glutamate + NAD+ + H2O <=> 2-Oxoglutarate + Ammonia + NADH + H+ (R00243, EC 1.4.1.3). Catalysed by glutamate dehydrogenase (NAD(P)+): MFUL124B02_26475, MFUL124B02_34145.
* L-Glutamate <=> Ammonia. L-Glutamate + NADP+ + H2O <=> 2-Oxoglutarate + Ammonia + NADPH + H+ (R00248, EC 1.4.1.13, 1.4.1.3). Catalysed by glutamate dehydrogenase (NAD(P)+): MFUL124B02_26475, MFUL124B02_34145; glutamate synthase (NADPH) large chain: MFUL124B02_21575; glutamate synthase (NADPH) small chain: gltD (MFUL124B02_21570).
* L-Glutamine => L-Glutamate. 2 L-Glutamate + NADP+ <=> L-Glutamine + 2-Oxoglutarate + NADPH + H+ (R00114, EC 1.4.1.13). Catalysed by glutamate synthase (NADPH) large chain: MFUL124B02_21575; glutamate synthase (NADPH) small chain: gltD.
* CO2 => HCO3-. HCO3- + H+ <=> CO2 + H2O (R10092, EC 4.2.1.1). Catalysed by carbonic anhydrase: MFUL124B02_28750, MFUL124B02_28755, MFUL124B02_29090, MFUL124B02_35955; carbonic anhydrase: MFUL124B02_11245.
* 2-Nitropropane => Nitrite. Ethylnitronate + Oxygen + Reduced FMN <=> Acetaldehyde + Nitrite + FMN + H2O (R00025, EC 1.13.12.16). Catalysed by nitronate monooxygenase: MFUL124B02_35745.

Name of this pathway: Nitrogen metabolism - Myxococcus fulvus
KEGG pathway mfb00910
Class: Metabolism > Energy metabolism
